Organism: Merismopedia glauca CCAP 1448/3. Proteins placed by automatic annotation (unreviewed entries).

Sub-pathway: acetyl-CoA from acetate
Step 1 of 2: acetate kinase (EC 2.7.2.1). Genes: ackA (C7B64_18830, A0A2T1BZL4)
  acetate + ATP = acetyl phosphate + ADP [RHEA:11352]

Pathway: acetyl-CoA biosynthesis (metabolic intermediate biosynthesis) in Merismopedia glauca CCAP 1448/3.
